Organism: Panicum hallii
Source: MapMan bin assignment (PLAZA 5.0)

Genes assigned to this bin (1):
- Pahal.5G468600

MapMan bin: Vesicle trafficking > endocytic trafficking > ESCRT-mediated sorting > VPS4-VTA1 ESCRT-disassembly complex > ATPase component VPS4/SKD1
Identifier: 22.4.1.4.1
Parent bin: Vesicle trafficking > endocytic trafficking > ESCRT-mediated sorting > VPS4-VTA1 ESCRT-disassembly complex
